Organism: Candidatus Thiodictyon syntrophicum Cad16T, genome GCF_002813775.1 (Gammaproteobacteria); 4 of 4 orthologous groups of one pathway present.

- SerA, Phosphoglycerate dehydrogenase (COG0111; EC 1.1.1.95): THSYN_RS20825 (WP_100920820.1, 389 aa)
  (2R)-3-phosphoglycerate + NAD(+) = 3-phosphooxypyruvate + NADH + H(+)
- SerC, Phosphoserine aminotransferase (COG1932; EC 2.6.1.52): THSYN_RS20830 (WP_100920821.1, 360 aa)
  (1) O-phospho-L-serine + 2-oxoglutarate = 3-phosphooxypyruvate + L-glutamate. (2) 4-(phosphooxy)-L-threonine + 2-oxoglutarate = (R)-3-hydroxy-2-oxo-4-phosphooxybutanoate + L-glutamate
- SerB, Phosphoserine phosphatase (COG0560; EC 3.1.3.3): THSYN_RS02685 (WP_100917782.1, 474 aa), THSYN_RS17970 (WP_100920341.1, 336 aa), THSYN_RS18145 (WP_100920370.1, 344 aa), THSYN_RS28905 (WP_100922165.1, 218 aa)
  (1) O-phospho-L-serine + H2O = L-serine + phosphate. (2) O-phospho-D-serine + H2O = D-serine + phosphate
- GlyA, Glycine/serine hydroxymethyltransferase (COG0112; EC 2.1.2.1): THSYN_RS16710 (WP_100920133.1, 418 aa)
  (6R)-5,10-methylene-5,6,7,8-tetrahydrofolate + glycine + H2O = (6S)-5,6,7,8-tetrahydrofolate + L-serine

Pathway or system: Serine biosynthesis.
